# PLSCR1
Organism: Equus caballus

Ligands in cell-cell communication lists:
SLPI: listed by ConnectomeDB2025; inferred from the human pair; PMID 19333378